Organism: Oryza brachyantha
Source: MapMan bin assignment (PLAZA 5.0)

Large subunit zeta (1):
- LOC102713621 (uncharacterized LOC102713621)

Large subunit beta (1):
OB02G45070

Medium subunit mu (1):
LOC102717309

MapMan bin: Vesicle trafficking > post-Golgi trafficking > clathrin coated vesicle (CCV) machinery > AP-5 cargo adaptor complex
Identifier: 22.3.1.6
Parent bin: Vesicle trafficking > post-Golgi trafficking > clathrin coated vesicle (CCV) machinery
Child terms with annotated genes: Vesicle trafficking > post-Golgi trafficking > clathrin coated vesicle (CCV) machinery > AP-5 cargo adaptor complex > large subunit zeta (AP5Z) (1); Vesicle trafficking > post-Golgi trafficking > clathrin coated vesicle (CCV) machinery > AP-5 cargo adaptor complex > large subunit beta (AP5B) (1); Vesicle trafficking > post-Golgi trafficking > clathrin coated vesicle (CCV) machinery > AP-5 cargo adaptor complex > medium subunit mu (AP5M) (1)
